Ketogenic diet in epileptogenesis
Organism: Gallus gallus. WikiPathways WP5639.
This pathway was inferred from Homo sapiens pathway WP5639.gpml (WP5639_r20260809204000) with a 82.0% conversion rate.

How the pathway is wired (the order is not curated; it follows the arrows of the diagram):
1. Glucose-Sparing leads to glucose
2. glucose leads to glucose (catalysed by SLC2A1; PMID 24363178, 3839598)
3. glucose is converted to pyruvate (inhibited by 2-Deoxy-D-glucose; PMID 24363178, 37632130)
4. pyruvate is converted to Acetyl-CoA [mitochondria] (PMID 24363178)
5. pyruvate is converted to lactate (catalysed by LDHA; PMID 24363178)
6. Keto Diet (KD) leads to fatty acids
7. fatty acids is converted to fatty acids
8. acetoacetyl CoA is converted to HMG-CoA (catalysed by HMGCS1)
9. acetoacetyl CoA is converted to alpha-ketoglutarate (PMID 15888376)
10. HMG-CoA is converted to (acetoacetate, D-beta-hydroxybutyrate, acetone)
11. (acetoacetate, D-beta-hydroxybutyrate, acetone) stimulates NFE2L2 (PMID 41577149)
12. (acetoacetate, D-beta-hydroxybutyrate, acetone) -- norepinephrine (PMID 19049603)
13. (acetoacetate, D-beta-hydroxybutyrate, acetone) -- (UCP2, SLC25A14, SLC25A27) (PMID 17403035, 15048898)
14. (acetoacetate, D-beta-hydroxybutyrate, acetone) -- (KCNJ11, ABCC8) (PMID 21653873)
15. (acetoacetate, D-beta-hydroxybutyrate, acetone) -- (NLRP3, TXNIP) (PMID 29662437, 25686106)
16. (acetoacetate, D-beta-hydroxybutyrate, acetone) -- glutathione (PMID 22078747)
17. (acetoacetate, D-beta-hydroxybutyrate, acetone) -- PPARG (PMID 27527983)
18. (acetoacetate, D-beta-hydroxybutyrate, acetone) leads to PUFA
19. NFE2L2 inhibits Ferroptosis (PMID 41577149)
20. (UCP2, SLC25A14, SLC25A27) binds ROS (inhibited by glutathione; PMID 15048898, 22078747)
21. (NLRP3, TXNIP) binds Neuroprotextive (PMID 25686106)
22. PPARG leads to CAT (PMID 30261354)
23. PUFA -- KCNA1 (PMID 26751683)
24. alpha-ketoglutarate is converted to glutamate (PMID 15888376)
25. glutamate is converted to glutamine (PMID 15888376)
26. glutamate is converted to alpha-ketoglutarate (catalysed by GLUD1; PMID 15888376)
27. glutamine is converted to GABA (catalysed by GAD1; PMID 33287375)
28. GABA leads to GABA/glutamate ratio
29. D-beta-hydroxybutyrate -- PPID (PMID 25899847)
30. D-beta-hydroxybutyrate inhibits [mTOR] (bound by (RPS6, AKT3); PMID 21371020)
31. NRG1 stimulates ERBB4 (PMID 33536056)
32. SIRT4 inhibits GLUD1 (PMID 16959573)
33. Fructose 1,6-bisphosphate stimulates GABA/glutamate ratio (PMID 34388666)
34. acetoacetate -- Voltage-dependent Ca2+ channels
35. D-beta-hydroxybutyrate -- HCAR2 (PMID 24845831)
36. D-beta-hydroxybutyrate -- (HDAC2, HDAC8, HDAC3, HDAC1) (PMID 23223453)
37. HCAR2 binds Neuroprotextive (PMID 24845831)
38. (HDAC2, HDAC8, HDAC3, HDAC1) stimulates ROS (PMID 23223453)

Also drawn, without a connecting line: Decreased regulation; SLC25A14; decanoic acid

Members (24): PPARG, KCNJ11, SLC2A1, RPS6, SIRT4, NFE2L2, LDHA, GAD1, HDAC2, ABCC8, NLRP3, CAT, HMGCS1, HDAC8, HDAC3, HDAC1, KCNA1, PPID, ERBB4, SLC25A14, NRG1, GLUD1, TXNIP, AKT3

Compounds: glucose (CHEBI:17234), glutathione (CHEBI:141468), norepinephrine (CHEBI:18357), ROS (Wikidata Q424361), lactate (CHEBI:24996), HMG-CoA (CHEBI:15467), fatty acids (CHEBI:35366), alpha-ketoglutarate (CHEBI:16810), 2-Deoxy-D-glucose (CHEBI:15866), decanoic acid (HMDB38940), GABA (CHEBI:16865), pyruvate (CHEBI:15361), Fructose 1,6-bisphosphate (HMDB01058), adenosine (CHEBI:16335), acetoacetyl CoA (CHEBI:15345), acetoacetate (CHEBI:13705), D-beta-hydroxybutyrate (CHEBI:10983), acetone (CHEBI:15347), glutamate (CHEBI:14321), glutamine (CHEBI:28300), PUFA (CHEBI:26208), Acetyl-CoA (HMDB01206), Decreased regulation (CHEBI:24996)

Linked pathways: mTOR
Diagram labels: Energy metabolism; Ketone bodies; When oversaturated; Neuromodulation; Ion channels; Mitochondira; Histone deacetylases; Neuroinflammation; Fatty acid oxidation
Notes on components:
- PPARG: snti-inflammatory
- GAD1: glutamate decarboxylase
- ABCC8: sulfonylurea receptor
- KCNA1: Shaker Kv channel
- PPID: cyclophilin D subunit
- fatty acids: Two carbons less
- D-beta-hydroxybutyrate: primary ketone body
- GLUD1: glutamate dehydrogenase
- PUFA: Polyunsaturated fatty acids
References:
- McDonald TS et al. (2021) Fructose 1,6-bisphosphate is anticonvulsant and improves oxidative glucose metabolism within the hippocampus and liver in the chronic pilocarpine mouse epilepsy model. Epilepsy Behav. PMID 34388666
- Sullivan PG et al. (2004) The ketogenic diet increases mitochondrial uncoupling protein levels and activity. Ann Neurol. PMID 15048898
- Haigis MC et al. (2006) SIRT4 inhibits glutamate dehydrogenase and opposes the effects of calorie restriction in pancreatic beta cells. Cell. PMID 16959573
- Youm YH et al. (2015) The ketone metabolite β-hydroxybutyrate blocks NLRP3 inflammasome-mediated inflammatory disease. Nat Med. PMID 25686106
- Yudkoff M et al. (2005) Response of brain amino acid metabolism to ketosis. Neurochem Int. PMID 15888376
- Kim DY et al. (2007) Ketone bodies are protective against oxidative stress in neocortical neurons. J Neurochem. PMID 17403035
- Shimazu T et al. (2013) Suppression of oxidative stress by β-hydroxybutyrate, an endogenous histone deacetylase inhibitor. Science. PMID 23223453
- Tanner GR et al. (2011) Single K ATP channel opening in response to action potential firing in mouse dentate granule neurons. J Neurosci. PMID 21653873
- Zilberter Y et al. (2020) Glucose-Sparing Action of Ketones Boosts Functions Exclusive to Glucose in the Brain. eNeuro. PMID 33168619
- Guo M et al. (2018) Ketogenic Diet Improves Brain Ischemic Tolerance and Inhibits NLRP3 Inflammasome Activation by Preventing Drp1-Mediated Mitochondrial Fission and Endoplasmic Reticulum Stress. Front Mol Neurosci. PMID 29662437
- Skwarzynska D et al. (2023) Glycolytic lactate production supports status epilepticus in experimental animals. Ann Clin Transl Neurol. PMID 37632130
- Milder J et al. (2012) Modulation of oxidative stress and mitochondrial function by the ketogenic diet. Epilepsy Res. PMID 22078747
- Simeone TA et al. (2017) Regulation of brain PPARgamma2 contributes to ketogenic diet anti-seizure efficacy. Exp Neurol. PMID 27527983
- Yang L et al. (2026) Ketogenic diet improves cognitive impairment in rats with temporal lobe epilepsy by activating the Nrf2/HO-1/GPX4 signaling axis to inhibit ferroptosis. Free Radic Biol Med. PMID 41577149
- Kovács Z et al. (2024) Putative Role of Adenosine A1 Receptors in Exogenous Ketone Supplements-Evoked Anti-Epileptic Effect. Int J Mol Sci. PMID 39337356
- Weinshenker D (2008) The contribution of norepinephrine and orexigenic neuropeptides to the anticonvulsant effect of the ketogenic diet. Epilepsia. PMID 19049603
- Gray LR et al. (2014) Regulation of pyruvate metabolism and human disease. Cell Mol Life Sci. PMID 24363178
- Knowles S et al. (2018) Ketogenic diet regulates the antioxidant catalase via the transcription factor PPARγ2. Epilepsy Res. PMID 30261354
- Mueckler M et al. (1985) Sequence and structure of a human glucose transporter. Science. PMID 3839598
- Qiao YN et al. (2024) Ketogenic diet-produced β-hydroxybutyric acid accumulates brain GABA and increases GABA/glutamate ratio to inhibit epilepsy. Cell Discov. PMID 38346975
- Yogeswara IBA et al. (2020) Glutamate Decarboxylase from Lactic Acid Bacteria-A Key Enzyme in GABA Synthesis. Microorganisms. PMID 33287375
- Wang J et al. (2021) Neuregulin 1/ErbB4 signaling contributes to the anti-epileptic effects of the ketogenic diet. Cell Biosci. PMID 33536056
- Rahman M et al. (2014) The β-hydroxybutyrate receptor HCA2 activates a neuroprotective subset of macrophages. Nat Commun. PMID 24845831
- Yazdi S et al. (2016) The Molecular Basis of Polyunsaturated Fatty Acid Interactions with the Shaker Voltage-Gated Potassium Channel. PLoS Comput Biol. PMID 26751683
- McDaniel SS et al. (2011) The ketogenic diet inhibits the mammalian target of rapamycin (mTOR) pathway. Epilepsia. PMID 21371020
- Kim DY et al. (2015) Ketone bodies mediate antiseizure effects throughmitochondrial permeability transition. Ann Neurol. PMID 25899847